Pathway: Nucleotide excision repair - Larus michahellis (yellow-legged gull)
KEGG pathway lmic03420
Organism: Larus michahellis (yellow-legged gull) (Eukaryotes > Animals > Birds > other Neoaves)
Derived from the reference map by orthology, which does not show that the pathway is active here.
Only part of this genome's gene assignments is listed here.
Class: Genetic Information Processing > Replication and repair

Nucleotide excision repair (NER) is a mechanism to recognize and repair bulky DNA damage caused by compounds, environmental carcinogens, and exposure to UV-light. In humans hereditary defects in the NER pathway are linked to at least three diseases: xeroderma pigmentosum (XP), Cockayne syndrome (CS), and trichothiodystrophy (TTD). The repair of damaged DNA involves at least 30 polypeptides within two different sub-pathways of NER known as transcription-coupled repair (TCR-NER) and global genome repair (GGR-NER). TCR refers to the expedited repair of lesions located in the actively transcribed strand of genes by RNA polymerase II (RNAP II). In GGR-NER the first step of damage recognition involves XPC-hHR23B complex together with XPE complex (in prokaryotes, uvrAB complex). The following steps of GGR-NER and TCR-NER are similar.

Genes
* CDK7 (141735983): cyclin-dependent kinase 7 [K02202; EC 2.7.11.22, 2.7.11.23]
* POLE (141750909): DNA polymerase epsilon subunit 1 [K02324; EC 2.7.7.7]
* POLE2 (141742109): DNA polymerase epsilon subunit 2 [K02325; EC 2.7.7.7]
* POLE3 (141751552): DNA polymerase epsilon subunit 3 [K02326; EC 2.7.7.7]
* POLD2 (141733327): DNA polymerase delta subunit 2 [K02328]
* POLR2A (141736910): DNA-directed RNA polymerase II subunit RPB1 [K03006; EC 2.7.7.6]
* POLR2L (141742699): DNA-directed RNA polymerases I, II, and III subunit RPABC5 [K03007]
* POLR2J (141746810): DNA-directed RNA polymerase II subunit RPB11 [K03008]
* POLR2K (141739726): DNA-directed RNA polymerases I, II, and III subunit RPABC4 [K03009]
* POLR2B (141744189): DNA-directed RNA polymerase II subunit RPB2 [K03010; EC 2.7.7.6]
* POLR2C (141742055): DNA-directed RNA polymerase II subunit RPB3 [K03011]
* POLR2D (141744318): DNA-directed RNA polymerase II subunit RPB4 [K03012]
* POLR2E (141734153): DNA-directed RNA polymerases I, II, and III subunit RPABC1 [K03013]
* POLR2F (141740473): DNA-directed RNA polymerases I, II, and III subunit RPABC2 [K03014]
* POLR2H (141744610): DNA-directed RNA polymerases I, II, and III subunit RPABC3 [K03016]
* GTF2H1 (141742736): transcription initiation factor TFIIH subunit 1 [K03141]
* GTF2H2 (141735708): transcription initiation factor TFIIH subunit 2 [K03142]
* GTF2H4 (141737296): transcription initiation factor TFIIH subunit 4 [K03144]
* POLD3 (141737491): DNA polymerase delta subunit 3 isoform X1 [K03504]
* POLD4 (141742909): DNA polymerase delta subunit 4 [K03505]
* POLE4 (141734401): DNA polymerase epsilon subunit 4 [K03506; EC 2.7.7.7]
* RBX1 (141739984): E3 ubiquitin-protein ligase RBX1 [K03868; EC 2.3.2.32]
* PCNA (141733314): proliferating cell nuclear antigen [K04802]
* CCNH (141735702): cyclin H [K06634]
* RPA1 (141746613): replication protein A 70 kDa DNA-binding subunit [K07466]
* ERCC8 (141735806): DNA excision repair protein ERCC-8 [K10570]
* CUL4A (141732261): cullin 4 [K10609]
* CUL4B (141749002): cullin 4 [K10609]
* DDB1 (141742930): DNA damage-binding protein 1 [K10610]
* RPA2 (141733144): replication protein A 32 kDa subunit [K10739]
* RPA3 (141738792): replication protein A 14 kDa subunit [K10740]
* RFC1 (141743512): replication factor C subunit 1 isoform X1 [K10754]
* RFC4 (141745472): replication factor C subunit 4 [K10755]
* RFC2 (141746258): replication factor C subunit 2 [K10755]
* RFC3 (141735153): replication factor C subunit 3 isoform X1 [K10756]
* RFC5 (141750569): replication factor C subunit 5 isoform X1 [K10756]
* XPC (141749435): xeroderma pigmentosum group C-complementing protein [K10838]
* RAD23A (141734774): UV excision repair protein RAD23 [K10839]
* RAD23B (141736207): UV excision repair protein RAD23 [K10839]
* ERCC6 (141744720): DNA excision repair protein ERCC-6 [K10841]
* MNAT1 (141742148): CDK-activating kinase assembly factor MAT1 [K10842]
* ERCC3 (141746042): DNA excision repair protein ERCC-3 [K10843; EC 5.6.2.4]
* ERCC2 (141736745): DNA excision repair protein ERCC-2 [K10844; EC 5.6.2.3]
* GTF2H5 (141740938): TFIIH basal transcription factor complex TTD-A subunit [K10845]
* ERCC5 (141732626): DNA excision repair protein ERCC-5 [K10846]
* XPA (141736067): DNA-repair protein complementing XP-A cells [K10847]
* ERCC4 (141748074): DNA excision repair protein ERCC-4 [K10848; EC 3.1.-.-]
* UVSSA (141743370): UV-stimulated scaffold protein A [K23720]
